C5-Branched dibasic acid metabolism - Chitinophaga oryzae
KEGG pathway coy00660
Organism: Chitinophaga oryzae (Prokaryotes > Bacteria > Bacteroidota > Chitinophaga)
The steps and any description are KEGG's general ones. This genome's genes are matched to them by orthology.
Class: Metabolism > Carbohydrate metabolism

Isoleucine biosynthesis, pyruvate => 2-oxobutanoate (module M00535, complete in this genome):
(1) Pyruvate => (R)-2-Methylmalate. Acetyl-CoA + Pyruvate + H2O <=> (R)-2-Methylmalate + CoA (R07399, EC 2.3.3.21). Catalysed by (R)-citramalate synthase: HF329_14665.
(2) (R)-2-Methylmalate <=> 2-Methylmaleate. (R)-2-Methylmalate <=> 2-Methylmaleate + H2O (R03896, EC 4.2.1.35). Catalysed by 3-isopropylmalate/(R)-2-methylmalate dehydratase large subunit: leuC (HF329_14655), leuC (HF329_32095); 3-isopropylmalate/(R)-2-methylmalate dehydratase small subunit: leuD (HF329_14660), leuD (HF329_32105).
(3) 2-Methylmaleate <=> D-erythro-3-Methylmalate. 2-Methylmaleate + H2O <=> D-erythro-3-Methylmalate (R03898, EC 4.2.1.35). Catalysed by 3-isopropylmalate/(R)-2-methylmalate dehydratase large subunit: leuC; 3-isopropylmalate/(R)-2-methylmalate dehydratase small subunit: leuD.
(4) D-erythro-3-Methylmalate <=> 2-Oxobutanoate. 2-Oxobutanoate + CO2 + NADH + H+ <=> D-erythro-3-Methylmalate + NAD+ (R00994, EC 1.1.1.85). Catalysed by 3-isopropylmalate dehydrogenase: leuB (HF329_14670), leuB (HF329_32110).

Further reactions:
- Pyruvate => (S)-2-Acetolactate. (S)-2-Acetolactate + CO2 <=> 2 Pyruvate (R00226, EC 2.2.1.6). Catalysed by acetolactate synthase I/II/III large subunit: HF329_14155, ilvB (HF329_19315); acetolactate synthase I/III small subunit: ilvN (HF329_19310).
- Itaconate <=> Itaconyl-CoA. ATP + Itaconate + CoA <=> ADP + Orthophosphate + Itaconyl-CoA (R02404, EC 6.2.1.5). Catalysed by succinyl-CoA synthetase alpha subunit: sucD (HF329_22880); succinyl-CoA synthetase beta subunit: sucC (HF329_31380).

Modules complete in this genome:
- Isoleucine biosynthesis, pyruvate => 2-oxobutanoate (M00535)
